Tetrahydrofolate interconversion in Actinomadura citrea

Class: One-carbon metabolism. Proteins placed by automatic annotation (unreviewed entries).

Member: glycine hydroxymethyltransferase (EC 2.1.2.1). Genes: glyA (BJ999_004715, A0A7Y9GDA2), glyA (BJ999_006978, A0A7Y9GHP9)
  (6R)-5,10-methylene-5,6,7,8-tetrahydrofolate + glycine + H2O = (6S)-5,6,7,8-tetrahydrofolate + L-serine [RHEA:15481]
Member: methylenetetrahydrofolate reductase (NADH) (EC 1.5.1.54); methylenetetrahydrofolate reductase [NAD(P)H] (EC 1.5.1.20). Genes: BJ999_002888 (A0A7Y9KB62)
  (6S)-5-methyl-5,6,7,8-tetrahydrofolate + NAD(+) = (6R)-5,10-methylene-5,6,7,8-tetrahydrofolate + NADH + H(+) [RHEA:19821]
Member: methenyltetrahydrofolate cyclohydrolase (EC 3.5.4.9); methylenetetrahydrofolate dehydrogenase (NADP(+)) (EC 1.5.1.5). Genes: folD (BJ999_007469, A0A7Y9GIL0)
  (6R)-5,10-methenyltetrahydrofolate + H2O = (6R)-10-formyltetrahydrofolate + H(+) [RHEA:23700]
  (6R)-5,10-methylene-5,6,7,8-tetrahydrofolate + NADP(+) = (6R)-5,10-methenyltetrahydrofolate + NADPH [RHEA:22812]
